A KEGG organism pathway
Organism: Aestuariibaculum sp. YM273 (Prokaryotes > Bacteria > Bacteroidota > Aestuariibaculum)
Projected from a reference pathway through KEGG orthologs, so not all of it need apply to this organism.

Reaction sequence 1
(1) L-Aspartate => Iminoaspartate. L-Aspartate + Oxygen <=> Iminoaspartate + Hydrogen peroxide (R00481, EC 1.4.3.16). Catalysed by L-aspartate oxidase: nadB (RBH94_06830).
(2) Iminoaspartate => Quinolinate. Quinolinate + 2 H2O + Orthophosphate <=> Iminoaspartate + Glycerone phosphate (R04292, EC 2.5.1.72). Catalysed by quinolinate synthase: nadA (RBH94_06825).
(3) Quinolinate => Nicotinate D-ribonucleotide. Nicotinate D-ribonucleotide + Diphosphate + CO2 <=> Quinolinate + 5-Phospho-alpha-D-ribose 1-diphosphate (R03348, EC 2.4.2.19). Catalysed by nicotinate-nucleotide pyrophosphorylase (carboxylating): nadC (RBH94_00935).
(4) Nicotinate D-ribonucleotide <=> Deamino-NAD+. ATP + Nicotinate D-ribonucleotide <=> Diphosphate + Deamino-NAD+ (R03005, EC 2.7.7.18). Catalysed by nicotinate-nucleotide adenylyltransferase: nadD (RBH94_06600).
(5) Deamino-NAD+ => NAD+. ATP + Deamino-NAD+ + Ammonia <=> AMP + Diphosphate + NAD+ (R00189, EC 6.3.1.5). Catalysed by NAD+ synthase: nadE (RBH94_08190).

Further reactions
- Nicotinate D-ribonucleotide => Nicotinate D-ribonucleoside. Nicotinate D-ribonucleotide + H2O <=> Nicotinate D-ribonucleoside + Orthophosphate (R03346, EC 3.1.3.5). Catalysed by 5'-nucleotidase: RBH94_16015; 5'/3'-nucleotidase: surE (RBH94_09220).
- Nicotinate D-ribonucleoside <=> Nicotinate. Nicotinate D-ribonucleoside + Orthophosphate <=> Nicotinate + alpha-D-Ribose 1-phosphate + H+ (R02295, EC 2.4.2.1). Catalysed by purine-nucleoside phosphorylase: RBH94_03135; purine-nucleoside phosphorylase: deoD (RBH94_09320).
- Nicotinamide D-ribonucleotide <=> NAD+. ATP + Nicotinamide D-ribonucleotide <=> Diphosphate + NAD+ (R00137, EC 2.7.7.18). Catalysed by nicotinate-nucleotide adenylyltransferase: nadD.
- NAD+ => NADP+. ATP + NAD+ <=> ADP + NADP+ (R00104, EC 2.7.1.23). Catalysed by NAD+ kinase: RBH94_07500.
- NAD+ => Nicotinamide. NAD+ + Histone N6-acetyl-L-lysine + H2O <=> Nicotinamide + Histone-L-lysine + O-Acetyl-ADP-ribose + H+ (R10633, EC 2.3.1.286). Catalysed by NAD-dependent protein deacetylase/lipoamidase: RBH94_10955.
- NAD+ => Nicotinamide. NAD+ + Protein N6-acetyl-L-lysine + H2O <=> Nicotinamide + Protein lysine + O-Acetyl-ADP-ribose + H+ (R10634, EC 2.3.1.286). Catalysed by NAD-dependent protein deacetylase/lipoamidase: RBH94_10955.
- Nicotinamide D-ribonucleotide => Nicotinamide-beta-riboside. Nicotinamide D-ribonucleotide + H2O <=> Nicotinamide-beta-riboside + Orthophosphate (R02323, EC 3.1.3.5). Catalysed by 5'-nucleotidase: RBH94_16015; 5'/3'-nucleotidase: surE.
- Nicotinamide-beta-riboside <=> Nicotinamide. Nicotinamide-beta-riboside + Orthophosphate <=> Nicotinamide + alpha-D-Ribose 1-phosphate (R02294, EC 2.4.2.1). Catalysed by purine-nucleoside phosphorylase: RBH94_03135; purine-nucleoside phosphorylase: deoD.

The pathway described above: Nicotinate and nicotinamide metabolism - Aestuariibaculum sp. YM273
KEGG pathway aest00760
Class: Metabolism > Metabolism of cofactors and vitamins

Modules complete in this genome
- NAD biosynthesis, aspartate => quinolinate => NAD (M00115)
